Organism: Komagataella pastoris. Proteins placed by automatic annotation (unreviewed entries).

Member: thymidylate synthase (EC 2.1.1.45). Genes: ATY40_BA7503507 (A0A1B2JGG3)
  dUMP + (6R)-5,10-methylene-5,6,7,8-tetrahydrofolate = 7,8-dihydrofolate + dTMP [RHEA:12104]

Pathway: dTTP biosynthesis (pyrimidine metabolism) in Komagataella pastoris.
